One subsystem of EMBL GEMs Cellulomonas cellasea DSM 20118, a genome-scale metabolic model of Cellulomonas cellasea DSM 20118: 107 reactions and 32 genes.
The model file names no subsystems; reactions are grouped by the subsystem or pathway that their identifiers have in BiGG, VMH, KEGG or MetaCyc, so a group may be only a fragment of its pathway.

reaction | equation | compartment | EC | gene rule | PMID
3-oxoacyl-[acyl-carrier-protein] reductase (n-C4:0) | Acetoacetyl-ACP + H+ + NADPH <-> (3R)-3-Hydroxyacyl-[acyl-carrier protein] + NADP+ | cytosol | 1.1.1.100 | WP_034626100.1 or WP_034626187.1 or WP_084142720.1 | -
3-hydroxyacyl-[acyl-carrier-protein] dehydratase (n-C4:0) | (3R)-3-Hydroxyacyl-[acyl-carrier protein] -> But-2-enoyl-[acyl-carrier protein] + H2O | cytosol | 4.2.1.58 | - | -
Enoyl-[acyl-carrier-protein] reductase (NADH) (n-C4:0) | But-2-enoyl-[acyl-carrier protein] + H+ + NADH -> Butyryl-ACP (n-C4:0ACP) + NAD+ | cytosol | 2.3.1.- | - | -
3-oxoacyl-[acyl-carrier-protein] synthase (n-C6:0) | Butyryl-ACP (n-C4:0ACP) + H+ + Malonyl-[acyl-carrier protein] -> 3-Oxohexanoyl-[acyl-carrier protein] + Acyl carrier protein + CO2 | cytosol | 2.3.1.86 | WP_034625125.1 or WP_034625442.1 | -
3-oxoacyl-[acyl-carrier-protein] reductase (n-C6:0) | 3-Oxohexanoyl-[acyl-carrier protein] + H+ + NADPH <-> (R)-3-Hydroxyhexanoyl-[acyl-carrier protein] + NADP+ | cytosol | 2.3.1.86 | WP_034626100.1 or WP_034626187.1 or WP_084142720.1 | -
3-hydroxyacyl-[acyl-carrier-protein] dehydratase (n-C6:0) | (R)-3-Hydroxyhexanoyl-[acyl-carrier protein] -> H2O + Trans-Hex-2-enoyl-[acyl-carrier protein] | cytosol | 4.2.1.59 | - | -
Enoyl-[acyl-carrier-protein] reductase (NADH) (n-C6:0) | H+ + NADH + Trans-Hex-2-enoyl-[acyl-carrier protein] -> Hexanoyl-ACP (n-C6:0ACP) + NAD+ | cytosol | 2.3.1.- | - | -
3-oxoacyl-[acyl-carrier-protein] synthase (n-C8:0) | H+ + Hexanoyl-ACP (n-C6:0ACP) + Malonyl-[acyl-carrier protein] -> 3-Oxooctanoyl-[acyl-carrier protein] + Acyl carrier protein + CO2 | cytosol | 2.3.1.86 | WP_034625125.1 or WP_034625442.1 | -
3-oxoacyl-[acyl-carrier-protein] reductase (n-C8:0) | 3-Oxooctanoyl-[acyl-carrier protein] + H+ + NADPH <-> (R)-3-Hydroxyoctanoyl-[acyl-carrier protein] + NADP+ | cytosol | 2.3.1.86 | WP_034626100.1 or WP_034626187.1 or WP_084142720.1 | -
Acyl-[acyl-carrier-protein] synthetase (n-C14:0) | Acyl carrier protein + ATP + Tetradecanoate (n-C14:0) -> AMP + Myristoyl-ACP (n-C14:0ACP) + Diphosphate | cytosol | 6.2.1.20 | WP_034629906.1 | -
3-oxoacyl-[acyl-carrier-protein] synthase (n-C16:0) | H+ + Malonyl-[acyl-carrier protein] + Myristoyl-ACP (n-C14:0ACP) -> 3-Oxohexadecanoyl-[acyl-carrier protein] + Acyl carrier protein + CO2 | cytosol | 2.3.1.86 | WP_034625125.1 or WP_034625442.1 | -
3-oxoacyl-[acyl-carrier-protein] reductase (n-C16:0) | 3-Oxohexadecanoyl-[acyl-carrier protein] + H+ + NADPH <-> R-3-hydroxypalmitoyl-[acyl-carrier protein] + NADP+ | cytosol | 2.3.1.86 | WP_034626100.1 or WP_034626187.1 or WP_084142720.1 | -
3-hydroxyacyl-[acyl-carrier-protein] dehydratase (n-C16:0) | R-3-hydroxypalmitoyl-[acyl-carrier protein] -> H2O + Trans-Hexadec-2-enoyl-[acyl-carrier protein] | cytosol | 4.2.1.59 | - | -
Enoyl-[acyl-carrier-protein] reductase (NADH) (n-C16:0) | H+ + NADH + Trans-Hexadec-2-enoyl-[acyl-carrier protein] -> NAD+ + Palmitoyl-ACP (n-C16:0ACP) | cytosol | 1.3.1.9 | - | -
3-oxoacyl-[acyl-carrier-protein] synthase (n-C18:0) | H+ + Malonyl-[acyl-carrier protein] + Palmitoyl-ACP (n-C16:0ACP) -> 3-Oxooctadecanoyl-[acyl-carrier protein] + Acyl carrier protein + CO2 | cytosol | 2.3.1.41 | WP_034625125.1 or WP_034625442.1 | -
3-oxoacyl-[acyl-carrier-protein] reductase (n-C18:0) | 3-Oxooctadecanoyl-[acyl-carrier protein] + H+ + NADPH <-> (R)-3-Hydroxyoctadecanoyl-[acyl-carrier protein] + NADP+ | cytosol | 1.1.1.100 | WP_034626100.1 or WP_034626187.1 or WP_084142720.1 | -
3-hydroxyacyl-[acyl-carrier-protein] dehydratase (n-C18:0) | (R)-3-Hydroxyoctadecanoyl-[acyl-carrier protein] -> H2O + Trans-octadec-2-enoyl-[acyl-carrier protein] | cytosol | 4.2.1.61 | - | -
Enoyl-[acyl-carrier-protein] reductase (NADH) (n-C18:0) | H+ + NADH + Trans-octadec-2-enoyl-[acyl-carrier protein] -> NAD+ + Octadecanoyl-ACP (n-C18:0ACP) | cytosol | 1.3.1.9 | - | -
Acyl-[acyl-carrier-protein] synthetase  (n-C14:1) | Acyl carrier protein + ATP + Tetradecenoate (n-C14:1) -> AMP + Diphosphate + Cis-tetradec-7-enoyl-[acyl-carrier protein] (n-C14:1) | cytosol | 6.2.1.20 | WP_034629906.1 | -
3-oxoacyl-[acyl-carrier-protein] synthase (n-C16:1) | H+ + Malonyl-[acyl-carrier protein] + Cis-tetradec-7-enoyl-[acyl-carrier protein] (n-C14:1) -> 3-oxo-cis-palm-9-eoyl-[acyl-carrier protein] + Acyl carrier protein + CO2 | cytosol | 2.3.1.41 | WP_034625125.1 or WP_034625442.1 | -
3-oxoacyl-[acyl-carrier-protein] reductase (n-C16:1) | 3-oxo-cis-palm-9-eoyl-[acyl-carrier protein] + H+ + NADPH -> (R)-3-hydroxy-cis-palm-9-eoyl-[acyl-carrier protein] + NADP+ | cytosol | 1.1.1.100 | WP_034626100.1 or WP_034626187.1 or WP_084142720.1 | -
3-hydroxyacyl-[acyl-carrier-protein] dehydratase (n-C16:1) | (R)-3-hydroxy-cis-palm-9-eoyl-[acyl-carrier protein] -> H2O + Trans-3-cis-9-palmitoleoyl-[acyl-carrier protein] | cytosol | 4.2.1.61 | - | -
Enoyl-[acyl-carrier-protein] reductase (NADH) (n-C16:1) | H+ + NADH + Trans-3-cis-9-palmitoleoyl-[acyl-carrier protein] -> Cis-hexadec-9-enoyl-[acyl-carrier protein] (n-C16:1) + NAD+ | cytosol | 1.3.1.9 | - | -
3-oxoacyl-[acyl-carrier-protein] synthase (n-C18:1) | H+ + Cis-hexadec-9-enoyl-[acyl-carrier protein] (n-C16:1) + Malonyl-[acyl-carrier protein] -> 3-oxo-cis-vacc-11-enoyl-[acyl-carrier protein] + Acyl carrier protein + CO2 | cytosol | 2.3.1.179 | WP_034625125.1 or WP_034625442.1 | -
3-oxoacyl-[acyl-carrier-protein] reductase (n-C18:1) | 3-oxo-cis-vacc-11-enoyl-[acyl-carrier protein] + H+ + NADPH -> (R)-3-hydroxy-cis-vacc-11-enoyl-[acyl-carrier protein] + NADP+ | cytosol | 1.1.1.100 | WP_034626100.1 or WP_034626187.1 or WP_084142720.1 | -
3-hydroxyacyl-[acyl-carrier-protein] dehydratase (n-C18:1) | (R)-3-hydroxy-cis-vacc-11-enoyl-[acyl-carrier protein] -> H2O + Trans-3-cis-11-vacceoyl-[acyl-carrier protein] | cytosol | 4.2.1.61 | - | -
Enoyl-[acyl-carrier-protein] reductase (NADH) (n-C18:1) | H+ + NADH + Trans-3-cis-11-vacceoyl-[acyl-carrier protein] -> NAD+ + Cis-octadec-11-enoyl-[acyl-carrier protein] (n-C18:1) | cytosol | 1.3.1.9 | - | -
Acyl-[acyl-carrier-protein] synthetase  (n-C16:0) | Acyl carrier protein + ATP + Hexadecanoate (n-C16:0) -> AMP + Palmitoyl-ACP (n-C16:0ACP) + Diphosphate | cytosol | 6.2.1.20 | WP_034629906.1 | -
Acyl-[acyl-carrier-protein] synthetase  (n-C16:1) | Acyl carrier protein + ATP + Hexadecenoate (n-C16:1) -> AMP + Cis-hexadec-9-enoyl-[acyl-carrier protein] (n-C16:1) + Diphosphate | cytosol | - | WP_034629906.1 | -
Acyl-[acyl-carrier-protein] synthetase  (n-C18:1) | Acyl carrier protein + ATP + Octadecenoate (n-C18:1) -> AMP + Cis-octadec-11-enoyl-[acyl-carrier protein] (n-C18:1) + Diphosphate | cytosol | - | WP_034629906.1 | -
Acyl-[acyl-carrier-protein] synthetase  (n-C18:0) | Acyl carrier protein + ATP + Octadecanoate (n-C18:0) -> AMP + Octadecanoyl-ACP (n-C18:0ACP) + Diphosphate | cytosol | 6.2.1.20 | WP_034629906.1 | -
Acyl-[acyl-carrier-protein] synthetase  (n-C12:0) | Acyl carrier protein + ATP + Dodecanoate (n-C12:0) -> AMP + Dodecanoyl-ACP (n-C12:0ACP) + Diphosphate | cytosol | 6.2.1. | WP_034629906.1 | -
3-oxoacyl-[acyl-carrier-protein] synthase (n-C14:0) | Dodecanoyl-ACP (n-C12:0ACP) + H+ + Malonyl-[acyl-carrier protein] -> 3-Oxotetradecanoyl-[acyl-carrier protein] + Acyl carrier protein + CO2 | cytosol | 2.3.1.86 | WP_034625125.1 or WP_034625442.1 | -
3-oxoacyl-[acyl-carrier-protein] reductase (n-C14:0) | 3-Oxotetradecanoyl-[acyl-carrier protein] + H+ + NADPH <-> (R)-3-Hydroxytetradecanoyl-[acyl-carrier protein] + NADP+ | cytosol | 2.3.1.86 | WP_034626100.1 or WP_034626187.1 or WP_084142720.1 | -
Acyl-[acyl-carrier-protein] synthetase  (n-C10:0) | Acyl carrier protein + ATP + Decanoate (n-C10:0) -> AMP + Decanoyl-ACP (n-C10:0ACP) + Diphosphate | cytosol | 6.2.1.20 | WP_034629906.1 | -
3-oxoacyl-[acyl-carrier-protein] synthase (n-C12:0) | Decanoyl-ACP (n-C10:0ACP) + H+ + Malonyl-[acyl-carrier protein] -> 3-Oxododecanoyl-[acyl-carrier protein] + Acyl carrier protein + CO2 | cytosol | 2.3.1.86 | WP_034625125.1 or WP_034625442.1 | -
3-oxoacyl-[acyl-carrier-protein] reductase (n-C12:0) | 3-Oxododecanoyl-[acyl-carrier protein] + H+ + NADPH <-> (R)-3-Hydroxydodecanoyl-[acyl-carrier protein] + NADP+ | cytosol | 2.3.1.86 | WP_034626100.1 or WP_034626187.1 or WP_084142720.1 | -
Acyl-[acyl-carrier-protein] synthetase  (n-C8:0) | Acyl carrier protein + ATP + Octanoate (n-C8:0) -> AMP + Octanoyl-ACP (n-C8:0ACP) + Diphosphate | cytosol | 6.2.1. | WP_034629906.1 | -
3-oxoacyl-[acyl-carrier-protein] synthase (n-C10:0) | H+ + Malonyl-[acyl-carrier protein] + Octanoyl-ACP (n-C8:0ACP) -> 3-Oxodecanoyl-[acyl-carrier protein] + Acyl carrier protein + CO2 | cytosol | 2.3.1.86 | WP_034625125.1 or WP_034625442.1 | -
3-oxoacyl-[acyl-carrier-protein] reductase (n-C10:0) | 3-Oxodecanoyl-[acyl-carrier protein] + H+ + NADPH <-> (R)-3-Hydroxydecanoyl-[acyl-carrier protein] + NADP+ | cytosol | 2.3.1.86 | WP_034626100.1 or WP_034626187.1 or WP_084142720.1 | -
3-hydroxyacyl-[acyl-carrier-protein] dehydratase (n-C10:0) | (R)-3-Hydroxydecanoyl-[acyl-carrier protein] -> H2O + Trans-Dec-2-enoyl-[acyl-carrier protein] | cytosol | 4.2.1.59 | - | -
Trans-2-decenoyl-ACP isomerase | Trans-Dec-2-enoyl-[acyl-carrier protein] <-> Cis-dec-3-enoyl-[acyl-carrier protein] (n-C10:1) | cytosol | - | - | -
3-oxoacyl-[acyl-carrier-protein] synthase (n-C12:1) | Cis-dec-3-enoyl-[acyl-carrier protein] (n-C10:1) + H+ + Malonyl-[acyl-carrier protein] -> 3-oxo-cis-dodec-5-enoyl-[acyl-carrier protein] + Acyl carrier protein + CO2 | cytosol | 2.3.1.41 | WP_034625125.1 or WP_034625442.1 | -
3-oxoacyl-[acyl-carrier-protein] reductase (n-C12:1) | 3-oxo-cis-dodec-5-enoyl-[acyl-carrier protein] + H+ + NADPH -> (R)-3-hydroxy-cis-dodec-5-enoyl-[acyl-carrier protein] + NADP+ | cytosol | 1.1.1.100 | WP_034626100.1 or WP_034626187.1 or WP_084142720.1 | -
3-hydroxyacyl-[acyl-carrier-protein] dehydratase (n-C12:1) | (R)-3-hydroxy-cis-dodec-5-enoyl-[acyl-carrier protein] -> H2O + Trans-3-cis-5-dodecenoyl-[acyl-carrier protein] | cytosol | 4.2.1.61 | - | -
Enoyl-[acyl-carrier-protein] reductase (NADH) (n-C12:1) | H+ + NADH + Trans-3-cis-5-dodecenoyl-[acyl-carrier protein] -> Cis-dodec-5-enoyl-[acyl-carrier protein] (n-C12:1) + NAD+ | cytosol | 1.3.1.9 | - | -
3-oxoacyl-[acyl-carrier-protein] synthase (n-C14:1) | Cis-dodec-5-enoyl-[acyl-carrier protein] (n-C12:1) + H+ + Malonyl-[acyl-carrier protein] -> 3-oxo-cis-myristol-7-eoyl-[acyl-carrier protein] + Acyl carrier protein + CO2 | cytosol | 2.3.1.41 | WP_034625125.1 or WP_034625442.1 | -
3-oxoacyl-[acyl-carrier-protein] reductase (n-C14:1) | 3-oxo-cis-myristol-7-eoyl-[acyl-carrier protein] + H+ + NADPH -> (R)-3-hydroxy-cis-myristol-7-eoyl-[acyl-carrier protein] + NADP+ | cytosol | 1.1.1.100 | WP_034626100.1 or WP_034626187.1 or WP_084142720.1 | -
3-hydroxyacyl-[acyl-carrier-protein] dehydratase (n-C14:1) | (R)-3-hydroxy-cis-myristol-7-eoyl-[acyl-carrier protein] -> H2O + Trans-3-cis-7-myristoleoyl-[acyl-carrier protein] | cytosol | 4.2.1.61 | - | -
Enoyl-[acyl-carrier-protein] reductase (NADH) (n-C14:1) | H+ + NADH + Trans-3-cis-7-myristoleoyl-[acyl-carrier protein] -> NAD+ + Cis-tetradec-7-enoyl-[acyl-carrier protein] (n-C14:1) | cytosol | 1.3.1.9 | - | -
Fatty-acyl-ACP hydrolase | H2O + Cis-tetradec-7-enoyl-[acyl-carrier protein] (n-C14:1) -> Acyl carrier protein + H+ + Tetradecenoate (n-C14:1) | cytosol | 3.1.2.14 | - | -
Enoyl-[acyl-carrier-protein] reductase (NADPH) (n-C4:0) | But-2-enoyl-[acyl-carrier protein] + H+ + NADPH -> Butyryl-ACP (n-C4:0ACP) + NADP+ | cytosol | 2.3.1.86 | - | -
D-alanine-D-alanine ligase (reversible) | 2 D-Alanine + ATP <-> ADP + D-Alanyl-D-alanine + H+ + Phosphate | cytosol | 6.3.2.4 | WP_034632149.1 or WP_052103655.1 | -
UDP-N-acetylmuramoyl-L-alanyl-D-glutamyl-meso-2,6-diaminopimeloyl-D-alanyl-D-alanine synthetase | D-Alanyl-D-alanine + ATP + UDP-N-acetylmuramoyl-L-alanyl-D-gamma-glutamyl-meso-2,6-diaminopimelate -> ADP + H+ + Phosphate + UDP-N-acetylmuramoyl-L-alanyl-D-glutamyl-meso-2,6-diaminopimeloyl-D-alanyl-D-alanine | cytosol | 6.3.2.10 | WP_034634527.1 | -
Phospho-N-acetylmuramoyl-pentapeptide-transferase (meso-2,6-diaminopimelate) | Undecaprenyl phosphate + UDP-N-acetylmuramoyl-L-alanyl-D-glutamyl-meso-2,6-diaminopimeloyl-D-alanyl-D-alanine -> Undecaprenyl-diphospho-N-acetylmuramoyl-L-alanyl-D-glutamyl-meso-2,6-diaminopimeloyl-D-alanyl-D-alanine + UMP | cytosol | 2.7.8.13 | WP_034634524.1 | -
UDP-N-acetylglucosamine-N-acetylmuramyl-(pentapeptide)pyrophosphoryl-undecaprenol N-acetylglucosamine transferase | UDP-N-acetyl-D-glucosamine + Undecaprenyl-diphospho-N-acetylmuramoyl-L-alanyl-D-glutamyl-meso-2,6-diaminopimeloyl-D-alanyl-D-alanine -> H+ + Undecaprenyl-diphospho-N-acetylmuramoyl-(N-acetylglucosamine)-L-ala-D-glu-meso-2,6-diaminopimeloyl-D-ala-D-ala + UDP | cytosol | 2.4.1.227 | WP_052104444.1 | -
PBP substrate translocator | Undecaprenyl-diphospho-N-acetylmuramoyl-(N-acetylglucosamine)-L-ala-D-glu-meso-2,6-diaminopimeloyl-D-ala-D-ala [cytosol] <-> Undecaprenyl-diphospho-N-acetylmuramoyl-(N-acetylglucosamine)-L-ala-D-glu-meso-2,6-diaminopimeloyl-D-ala-D-ala [extracellular space] | several | - | WP_084142603.1 | -
Ethanolamine ammonia-lyase | Ethanolamine -> Acetaldehyde + Ammonium | cytosol | 4.3.1.7 | - | -
Fatty-acid-CoA ligase (decanoate transport via vectoral Co-A coupling) | ATP [cytosol] + CoA [cytosol] + Decanoate (n-C10:0) [periplasm] + H+ [periplasm] -> AMP [cytosol] + Decanoyl-CoA (n-C10:0CoA) [cytosol] + H+ [cytosol] + Diphosphate [cytosol] | several | - | WP_034629819.1 | -
Fatty-acid-CoA thioesterase (decanoate) | Decanoyl-CoA (n-C10:0CoA) + H2O -> CoA + Decanoate (n-C10:0) + H+ | cytosol | 3.1.2.2 | WP_034624864.1 | -
Fatty-acid-CoA ligase (dodecanoate transport via vectoral Co-A coupling) | ATP [cytosol] + CoA [cytosol] + Dodecanoate (n-C12:0) [periplasm] + H+ [periplasm] -> AMP [cytosol] + Dodecanoyl-CoA (n-C12:0CoA) [cytosol] + H+ [cytosol] + Diphosphate [cytosol] | several | - | WP_034629819.1 | -
Fatty-acid-CoA thioesterase (dodecanoate) | Dodecanoyl-CoA (n-C12:0CoA) + H2O -> CoA + Dodecanoate (n-C12:0) + H+ | cytosol | 3.1.2.2 | WP_034624864.1 | -
Fatty-acid-CoA ligase (tetradecanoate transport via vectoral Co-A coupling) | ATP [cytosol] + CoA [cytosol] + H+ [periplasm] + Tetradecanoate (n-C14:0) [periplasm] -> AMP [cytosol] + H+ [cytosol] + Diphosphate [cytosol] + Tetradecanoyl-CoA (n-C14:0CoA) [cytosol] | several | - | WP_034629819.1 | -
Fatty-acid-CoA thioesterase (tetradecanoate) | H2O + Tetradecanoyl-CoA (n-C14:0CoA) -> CoA + H+ + Tetradecanoate (n-C14:0) | cytosol | 3.1.2.2 | WP_034624864.1 | -
Fatty-acid-CoA ligase (tetradecenoate transport via vectoral Co-A coupling) | ATP [cytosol] + CoA [cytosol] + H+ [periplasm] + Tetradecenoate (n-C14:1) [periplasm] -> AMP [cytosol] + H+ [cytosol] + Diphosphate [cytosol] + Tetradecenoyl-CoA (n-C14:1CoA) [cytosol] | several | - | WP_034629819.1 | -
Fatty-acid-CoA thioesterase (tetradecenoate) | H2O + Tetradecenoyl-CoA (n-C14:1CoA) -> CoA + H+ + Tetradecenoate (n-C14:1) | cytosol | - | WP_034624864.1 | -
Fatty-acid-CoA ligase (hexadecanoate transport via vectoral Co-A coupling) | ATP [cytosol] + CoA [cytosol] + H+ [periplasm] + Hexadecanoate (n-C16:0) [periplasm] -> AMP [cytosol] + H+ [cytosol] + Palmitoyl-CoA (n-C16:0CoA) [cytosol] + Diphosphate [cytosol] | several | - | WP_034629819.1 | -
Fatty-acid-CoA thioesterase (hexadecanoate) | H2O + Palmitoyl-CoA (n-C16:0CoA) -> CoA + H+ + Hexadecanoate (n-C16:0) | cytosol | 3.1.2.22 | WP_034624864.1 | -
Fatty-acid-CoA ligase (hexadecenoate transport via vectoral Co-A coupling) | ATP [cytosol] + CoA [cytosol] + H+ [periplasm] + Hexadecenoate (n-C16:1) [periplasm] -> AMP [cytosol] + H+ [cytosol] + Hexadecenoyl-CoA (n-C16:1CoA) [cytosol] + Diphosphate [cytosol] | several | - | WP_034629819.1 | -
Fatty-acid-CoA thioesterase (hexadecenoate) | H2O + Hexadecenoyl-CoA (n-C16:1CoA) -> CoA + H+ + Hexadecenoate (n-C16:1) | cytosol | - | WP_034624864.1 | -
Fatty-acid-CoA ligase (octadecanoate transport via vectoral Co-A coupling) | ATP [cytosol] + CoA [cytosol] + H+ [periplasm] + Octadecanoate (n-C18:0) [periplasm] -> AMP [cytosol] + H+ [cytosol] + Diphosphate [cytosol] + Stearoyl-CoA (n-C18:0CoA) [cytosol] | several | - | WP_034629819.1 | -
Fatty-acid-CoA thioesterase (octadecanoate) | H2O + Stearoyl-CoA (n-C18:0CoA) -> CoA + H+ + Octadecanoate (n-C18:0) | cytosol | 3.1.2.2 | WP_034624864.1 | -
Fatty-acid-CoA ligase (octadecenoate transport via vectoral Co-A coupling) | ATP [cytosol] + CoA [cytosol] + H+ [periplasm] + Octadecenoate (n-C18:1) [periplasm] -> AMP [cytosol] + H+ [cytosol] + Octadecenoyl-CoA (n-C18:1CoA) [cytosol] + Diphosphate [cytosol] | several | - | WP_034629819.1 | -
Fatty-acid-CoA thioesterase (octadecenoate) | H2O + Octadecenoyl-CoA (n-C18:1CoA) -> CoA + H+ + Octadecenoate (n-C18:1) | cytosol | - | WP_034624864.1 | -
Fatty-acid-CoA ligase (hexanoate transport via vectoral Co-A coupling) | ATP [cytosol] + CoA [cytosol] + H+ [periplasm] + Hexanoate (n-C6:0) [periplasm] -> AMP [cytosol] + H+ [cytosol] + Hexanoyl-CoA (n-C6:0CoA) [cytosol] + Diphosphate [cytosol] | several | - | WP_034629819.1 | -
Fatty-acid-CoA thioesterase (hexanoate) | H2O + Hexanoyl-CoA (n-C6:0CoA) -> CoA + H+ + Hexanoate (n-C6:0) | cytosol | - | WP_034624864.1 | -
Fatty-acid-CoA ligase (octanoate transport via vectoral Co-A coupling) | ATP [cytosol] + CoA [cytosol] + H+ [periplasm] + Octanoate (n-C8:0) [periplasm] -> AMP [cytosol] + H+ [cytosol] + Octanoyl-CoA (n-C8:0CoA) [cytosol] + Diphosphate [cytosol] | several | - | WP_034629819.1 | -
Fatty-acid-CoA thioesterase (octanoate) | H2O + Octanoyl-CoA (n-C8:0CoA) -> CoA + H+ + Octanoate (n-C8:0) | cytosol | - | WP_034624864.1 | -
Glucosamine-1-phosphate N-acetyltransferase | Acetyl-CoA + D-Glucosamine 1-phosphate -> N-Acetyl-D-glucosamine 1-phosphate + CoA + H+ | cytosol | 2.3.1.157 | WP_034631232.1 | -
UDP-N-acetylglucosamine diphosphorylase | N-Acetyl-D-glucosamine 1-phosphate + H+ + UTP -> Diphosphate + UDP-N-acetyl-D-glucosamine | cytosol | 2.7.7.23 | WP_034631232.1 | -
UDP-N-acetylglucosamine 1-carboxyvinyltransferase | Phosphoenolpyruvate + UDP-N-acetyl-D-glucosamine -> Phosphate + UDP-N-acetyl-3-O-(1-carboxyvinyl)-D-glucosamine | cytosol | 2.5.1.7 | WP_034632135.1 | -
UDP-N-acetylenolpyruvoylglucosamine reductase | H+ + NADPH + UDP-N-acetyl-3-O-(1-carboxyvinyl)-D-glucosamine -> NADP+ + UDP-N-acetylmuramate | cytosol | 1.3.1.98 | WP_084142612.1 | -
UDP-N-acetylmuramoyl-L-alanine synthetase | L-Alanine + ATP + UDP-N-acetylmuramate -> ADP + H+ + Phosphate + UDP-N-acetylmuramoyl-L-alanine | cytosol | 6.3.2.8 | WP_052104445.1 | -
UDP-N-acetylmuramoyl-L-alanyl-D-glutamate synthetase | ATP + D-Glutamate + UDP-N-acetylmuramoyl-L-alanine -> ADP + H+ + Phosphate + UDP-N-acetylmuramoyl-L-alanyl-D-glutamate | cytosol | 6.3.2.9 | WP_034634521.1 | -
UDP-N-acetylmuramoyl-L-alanyl-D-glutamyl-meso-2,6-diaminopimelate synthetase | Meso-2,6-Diaminoheptanedioate + ATP + UDP-N-acetylmuramoyl-L-alanyl-D-glutamate -> ADP + H+ + Phosphate + UDP-N-acetylmuramoyl-L-alanyl-D-gamma-glutamyl-meso-2,6-diaminopimelate | cytosol | 6.3.2.13 | WP_034634529.1 | -
Alpha-D-glucose cytidylyltransferase | CTP + D-Glucose 1-phosphate + H+ <-> Diphosphate + CDP-glucose | cytosol | 2.7.7.33 | - | -
CDP glucose 4 6 dehydratase | CDP-glucose -> H2O + CDP-4-dehydro-6-deoxy-D-glucose | cytosol | 4.2.1.45 | - | -
CDP 4 dehydro 6 deoxyglucose reductase | H+ + NADH + CDP-4-dehydro-6-deoxy-D-glucose -> H2O + NAD+ + CDP-4-dehydro-3-6-dideoxy-D-glucose | cytosol | - | - | -
CDP abequose synthase | H+ + NADH + CDP-4-dehydro-3-6-dideoxy-D-glucose -> NAD+ + CDP-abequose | cytosol | - | - | -
Abequosyl transferase | CDP-abequose + Undecaprenyl diphosphate galactose-rhamnose-mannose -> CDP + H+ + Undecaprenyl diphosphate galactose-rhamnose-mannose-abequose | cytosol | - | - | -
O-antigen Acetyl-Transferase | Acetyl-CoA + Undecaprenyl diphosphate galactose-rhamnose-mannose-abequose -> CoA + Undecaprenyl diphosphate galactose-rhamnose-mannose-abequose-acetyl | cytosol | - | - | -
Glucose-1-phosphate thymidylyltransferase | DTTP + D-Glucose 1-phosphate + H+ -> DTDPglucose + Diphosphate | cytosol | 2.7.7.24 | WP_034632895.1 or WP_052104327.1 | -
DTDPglucose 4,6-dehydratase | DTDPglucose -> DTDP-4-dehydro-6-deoxy-D-glucose + H2O | cytosol | 4.2.1.46 | - | -
DTDP-4-dehydrorhamnose 3,5-epimerase | DTDP-4-dehydro-6-deoxy-D-glucose -> DTDP-4-dehydro-6-deoxy-L-mannose | cytosol | 5.1.3.13 | WP_034632867.1 | -
DTDP-4-dehydrorhamnose reductase | DTDP-4-dehydro-6-deoxy-L-mannose + H+ + NADPH -> DTDP-L-rhamnose + NADP+ | cytosol | 1.1.1.133 | WP_034632900.1 | -
Rhamnosyl transferase | DTDP-L-rhamnose + Undecaprenyl diphosphate galactose -> DTDP + H+ + Undecaprenyl diphosphate galactose-rhamnose | cytosol | - | - | -
Mannosyl transferase | GDP-D-mannose + Undecaprenyl diphosphate galactose-rhamnose -> GDP + H+ + Undecaprenyl diphosphate galactose-rhamnose-mannose | cytosol | - | - | -
UTP-glucose-1-phosphate uridylyltransferase (irreversible) | D-Glucose 1-phosphate + H+ + UTP -> Diphosphate + UDPglucose | cytosol | 2.7.7.9 | WP_034628374.1 | -
UDPglucose 6-dehydrogenase | H2O + 2 NAD+ + UDPglucose -> 3 H+ + 2 NADH + UDP-D-glucuronate | cytosol | 1.1.1.22 | WP_034629919.1 | -
Glutamine-fructose-6-phosphate transaminase | D-Fructose 6-phosphate + L-Glutamine -> D-Glucosamine 6-phosphate + L-Glutamate | cytosol | 2.6.1.16 | WP_034625760.1 | -
Phosphoglucosamine mutase | D-Glucosamine 1-phosphate <-> D-Glucosamine 6-phosphate | cytosol | 5.4.2.10 | - | -
Glutamate racemase | D-Glutamate <-> L-Glutamate | cytosol | 5.1.1.3 | WP_034634362.1 | -
Myo-inositol 1-phosphatase | H2O + 1D-myo-Inositol 1-phosphate -> Myo-Inositol + Phosphate | cytosol | 3.1.3.25 | WP_034627903.1 | -
Undecaprenyl-diphosphatase | H2O + Undecaprenyl diphosphate -> H+ + Phosphate + Undecaprenyl phosphate | cytosol | - | WP_034630464.1 | -
Undecaprenol-phosphate galactosephosphotransferase | 2 H+ + Undecaprenyl phosphate + UDPgalactose -> UMP + Undecaprenyl diphosphate galactose | cytosol | - | - | -
GDP-mannose phyrophosphatase | GDP-D-mannose + H2O -> GMP + 2 H+ + D-Mannose 1-phosphate | cytosol | 3.6.1.21 | WP_034626056.1 | -
Mannose-1-phosphate guanylyltransferase (GDP) | GDP + H+ + D-Mannose 1-phosphate -> GDP-D-mannose + Phosphate | cytosol | 2.7.7.22 | WP_034631650.1 | -

Genes: WP_034626100.1, WP_034626187.1, WP_084142720.1, WP_034625125.1, WP_034625442.1, WP_034629906.1, WP_034632149.1, WP_052103655.1, WP_034624864.1, WP_034629819.1, WP_034631232.1, WP_034632895.1, WP_052104327.1, WP_034628374.1, WP_034626056.1, WP_034625760.1, WP_034634362.1, WP_034631650.1, WP_034627903.1, WP_034634524.1, WP_034632867.1, WP_034632900.1, WP_034634529.1, WP_084142603.1, WP_034632135.1, WP_052104444.1, WP_034634521.1, WP_052104445.1, WP_084142612.1, WP_034630464.1, WP_034629919.1, WP_034634527.1

Subsystem: Cell Envelope Biosynthesis